Organism: Candidatus Rickettsiella viridis Ap-RA04, genome GCF_003966755.1 (Gammaproteobacteria); 5 of 9 orthologous groups of one pathway present.

- FolE, GTP cyclohydrolase I (COG0302; EC 3.5.4.16): DMP02_RS03660 (WP_126322721.1, 183 aa)
  GTP + H2O = 7,8-dihydroneopterin 3'-triphosphate + formate + H(+)
- FolB, Dihydroneopterin aldolase (COG1539; EC 4.1.2.25): DMP02_RS00570 (WP_126322182.1, 121 aa)
  7,8-dihydroneopterin = 6-hydroxymethyl-7,8-dihydropterin + glycolaldehyde
- FolK, 7,8-dihydro-6-hydroxymethylpterin-pyrophosphokinase (COG0801; EC 2.7.6.3): DMP02_RS01820 (WP_126322395.1, 443 aa)
  6-hydroxymethyl-7,8-dihydropterin + ATP = (7,8-dihydropterin-6-yl)methyl diphosphate + AMP + H(+)
- FolP, Dihydropteroate synthase (COG0294; EC 2.5.1.15): DMP02_RS01820 (WP_126322395.1, 443 aa)
  (7,8-dihydropterin-6-yl)methyl diphosphate + 4-aminobenzoate = 7,8-dihydropteroate + diphosphate
- FolC, Folylpolyglutamate synthase/Dihydrofolate synthase (COG0285; EC 6.3.2.12;EC 6.3.2.17): DMP02_RS03750 (WP_126322739.1, 441 aa)
  7,8-dihydropteroate + L-glutamate + ATP = 7,8-dihydrofolate + ADP + phosphate + H(+); (6S)-5,6,7,8-tetrahydrofolyl-(gamma-L-Glu)(n) + L-glutamate + ATP = (6S)-5,6,7,8-tetrahydrofolyl-(gamma-L-Glu)(n+1) + ADP + phosphate + H(+)
Not found in this genome: FolE2 (COG1469), NIF3 (COG0327), PhoA (COG1785), FolA (COG0262)

Pathway or system: Folate biosynthesis.
